Organism: Corynebacterium doosanense CAU 212 = DSM 45436. Proteins placed by automatic annotation (unreviewed entries).

Sub-pathway: L-valine from pyruvate
Step 1 of 4: acetolactate synthase (EC 2.2.1.6). Genes: CDOO_05305 (A0A097IF33), CDOO_06335 (A0A097IFJ8), CDOO_06340 (A0A097IFK8)
  2 pyruvate + H(+) = (2S)-2-acetolactate + CO2 [RHEA:25249]
Step 2 of 4: ketol-acid reductoisomerase (NADP(+)) (EC 1.1.1.86); ketol-acid reductoisomerase [NAD(P)(+)] (EC 1.1.1.383). Genes: ilvC (CDOO_06345, A0A097IFL0)
  (2R)-2,3-dihydroxy-3-methylbutanoate + NADP(+) = (2S)-2-acetolactate + NADPH + H(+) [RHEA:22068]
  (2R,3R)-2,3-dihydroxy-3-methylpentanoate + NADP(+) = (S)-2-ethyl-2-hydroxy-3-oxobutanoate + NADPH + H(+) [RHEA:13493]
Step 3 of 4: dihydroxy-acid dehydratase (EC 4.2.1.9). Genes: ilvD (CDOO_11150, A0A097II11)
  (2R)-2,3-dihydroxy-3-methylbutanoate = 3-methyl-2-oxobutanoate + H2O [RHEA:24809]
  (2R,3R)-2,3-dihydroxy-3-methylpentanoate = (S)-3-methyl-2-oxopentanoate + H2O [RHEA:27694]
Step 3 of 4: dihydroxy-acid dehydratase (EC 4.2.1.9). Genes: ilvD (CDOO_06315, A0A097IFK5)
  (2R,3R)-2,3-dihydroxy-3-methylpentanoate = (S)-3-methyl-2-oxopentanoate + H2O [RHEA:27694]
  (2R)-2,3-dihydroxy-3-methylbutanoate = 3-methyl-2-oxobutanoate + H2O [RHEA:24809]
Step 4 of 4: branched-chain-amino-acid transaminase (EC 2.6.1.42). Genes: CDOO_09635 (A0A097IH97)
  L-leucine + 2-oxoglutarate = 4-methyl-2-oxopentanoate + L-glutamate [RHEA:18321]
  L-isoleucine + 2-oxoglutarate = (S)-3-methyl-2-oxopentanoate + L-glutamate [RHEA:24801]
  L-valine + 2-oxoglutarate = 3-methyl-2-oxobutanoate + L-glutamate [RHEA:24813]

Pathway: L-valine biosynthesis (amino-acid biosynthesis) in Corynebacterium doosanense CAU 212 = DSM 45436.
